L-homocysteine biosynthesis in Streptomyces sporangiiformans

Class: Amino-acid biosynthesis. Proteins placed by automatic annotation (unreviewed entries).

Sub-pathway: L-homocysteine from S-adenosyl-L-homocysteine
Step 1 of 1: adenosylhomocysteinase (EC 3.13.2.1). Genes: ahcY (FGD71_022080, A0A505D8Z4)
  S-adenosyl-L-homocysteine + H2O = L-homocysteine + adenosine [RHEA:21708]
